# Mismatch repair - Terrihabitans soli
KEGG pathway tso03430
Organism: Terrihabitans soli (Prokaryotes > Bacteria > Alphaproteobacteria > Terrihabitans)
Projected from a reference pathway through KEGG orthologs, so not all of it need apply to this organism.
Class: Genetic Information Processing > Replication and repair

[Genes]
  mutS (IZ6_29040): DNA mismatch repair protein MutS [K03555]
  mutL (IZ6_23920): DNA mismatch repair protein MutL [K03572]
  pcrA (IZ6_21320): DNA helicase [K03657; EC 5.6.2.4]
  xseA (IZ6_24200): exodeoxyribonuclease 7 large subunit [K03601; EC 3.1.11.6]
  xseB (IZ6_09550): exodeoxyribonuclease 7 small subunit [K03602; EC 3.1.11.6]
  recJ (IZ6_13040): single-stranded-DNA-specific exonuclease [K07462; EC 3.1.-.-]
  ssb (IZ6_15300): single-stranded DNA-binding protein [K03111]
  dnaE (IZ6_14980): DNA-directed DNA polymerase [K02337; EC 2.7.7.7]
  dnaN (IZ6_00020): DNA polymerase III subunit beta [K02338; EC 2.7.7.7]
  IZ6_27480: DNA polymerase III subunit gamma/tau [K02343; EC 2.7.7.7]
  holA (IZ6_00420): DNA polymerase III subunit delta [K02340; EC 2.7.7.7]
  IZ6_17370: DNA polymerase III subunit delta' [K02341; EC 2.7.7.7]
  dnaQ (IZ6_00560): DNA polymerase III subunit epsilon [K02342; EC 2.7.7.7]
  IZ6_15930: DNA polymerase III subunit chi [K02339; EC 2.7.7.7]
  ligA (IZ6_21380): DNA ligase [K01972; EC 6.5.1.2]
  IZ6_07600: hypothetical protein [K06223; EC 2.1.1.72]
  IZ6_07880: DNA methyltransferase [K06223; EC 2.1.1.72]
